Carbohydrate-active enzymes of one genome, by CAZy family (locus or protein name [GenBank protein]).
Glycoside Hydrolases (GH) in 132 proteins; GlycosylTransferases (GT) in 53 proteins; Polysaccharide Lyases (PL) in 3 proteins; Carbohydrate Esterases (CE) in 9 proteins; Carbohydrate-Binding Modules (CBM) in 18 proteins

GH1 (2): JAZ75_19130 [QQD12694.1]; JAZ75_11405 [QQD16081.1]
GH2 (5): JAZ75_04340 [QQD14770.1]; JAZ75_11870 [QQD16168.1]; JAZ75_24745 [QQD13758.1]; JAZ75_01425 [QQD14236.1]; JAZ75_00780 [QQD14114.1]
GH2+CBM32 (1): JAZ75_03880 [QQD14684.1]
GH3 (3): JAZ75_07415 [QQD15334.1]; JAZ75_18605 (BglX) [QQD12595.1]; JAZ75_03610 [QQD14636.1]
GH10 (1): JAZ75_17580 [QQD12404.1]
GH10+GH10 (1): JAZ75_17605 [QQD12409.1]
GH13 (1): JAZ75_13800 [QQD11704.1]
GH15 (1): JAZ75_19525 [QQD12769.1]
GH16 (1): JAZ75_14445 [QQD11825.1]
GH16+CBM16 (1): JAZ75_15315 [QQD11991.1]
GH16+GH43 (1): JAZ75_08135 [QQD15468.1]
GH18 (1): JAZ75_20480 [QQD12952.1]
GH20 (8): JAZ75_06000 [QQD15076.1]; JAZ75_03650 [QQD14643.1]; JAZ75_18570 [QQD12589.1]; JAZ75_10435 [QQD15900.1]; JAZ75_06180 [QQD15109.1]; JAZ75_03995 [QQD14707.1]; JAZ75_11810 [QQD16158.1]; JAZ75_13500 [QQD11647.1]
GH23 (1): JAZ75_10680 [QQD15945.1]
GH23+CBM50+CBM50 (1): JAZ75_12220 [QQD16233.1]
GH24 (1): JAZ75_16005 [QQD12118.1]
GH25 (1): JAZ75_01805 [QQD14309.1]
GH29 (11): JAZ75_18575 [QQD12590.1]; JAZ75_23170 [QQD13457.1]; JAZ75_03585 [QQD14631.1]; JAZ75_15280 [QQD11984.1]; JAZ75_11890 [QQD16172.1]; JAZ75_22035 [QQD13243.1]; JAZ75_18555 [QQD12586.1]; JAZ75_03635 [QQD16392.1]; JAZ75_13275 [QQD11606.1]; JAZ75_07970 [QQD16442.1]; JAZ75_01495 [QQD14248.1]
GH29+CBM32 (1): JAZ75_09530 [QQD15728.1]
GH30 (1): JAZ75_08670 [QQD15570.1]
GH31 (2): JAZ75_11125 [QQD16470.1]; JAZ75_25080 [QQD13819.1]
GH31+CBM32 (1): JAZ75_22635 [QQD13356.1]
GH32 (1): JAZ75_16990 [QQD16531.1]
GH33 (2): JAZ75_06185 [QQD15110.1]; JAZ75_03605 [QQD14635.1]
GH36 (2): JAZ75_18115 [QQD12504.1]; JAZ75_11090 [QQD16021.1]
GH43 (8): JAZ75_17565 [QQD12401.1]; JAZ75_00135 [QQD13990.1]; JAZ75_00810 [QQD14120.1]; JAZ75_01415 [QQD14234.1]; JAZ75_00140 [QQD13991.1]; JAZ75_08335 [QQD15507.1]; JAZ75_08220 [QQD15484.1]; JAZ75_17585 [QQD12405.1]
GH43+CBM91 (3): JAZ75_13610 [QQD11669.1]; JAZ75_17595 [QQD12407.1]; JAZ75_17570 [QQD12402.1]
GH43+GH43 (1): JAZ75_00790 [QQD14116.1]
GH47 (1): JAZ75_15095 [QQD11950.1]
GH51 (2): JAZ75_00820 [QQD14122.1]; JAZ75_00815 [QQD14121.1]
GH65 (1): JAZ75_13810 [QQD11706.1]
GH67 (1): JAZ75_17590 [QQD12406.1]
GH73 (1): JAZ75_06640 [QQD15195.1]
GH73+CBM50 (1): JAZ75_06645 [QQD15196.1]
GH76 (4): JAZ75_15240 [QQD11977.1]; JAZ75_15235 [QQD11976.1]; JAZ75_01445 [QQD14240.1]; JAZ75_09610 [QQD15743.1]
GH78 (2): JAZ75_17890 [QQD16542.1]; JAZ75_15965 [QQD16513.1]
GH84 (2): JAZ75_05960 [QQD15069.1]; JAZ75_09915 [QQD15799.1]
GH88 (3): JAZ75_04585 [QQD16404.1]; JAZ75_04560 [QQD14809.1]; JAZ75_08600 [QQD15557.1]
GH92 (12): JAZ75_18370 (fragment) [QQD12550.1]; JAZ75_03545 [QQD14623.1]; JAZ75_13600 [QQD11667.1]; JAZ75_08340 [QQD15508.1]; JAZ75_08620 [QQD15561.1]; JAZ75_18245 [QQD12527.1]; JAZ75_23740 [QQD13566.1]; JAZ75_23005 [QQD13424.1]; JAZ75_11865 [QQD16167.1]; JAZ75_08610 [QQD15559.1]; JAZ75_11060 [QQD16015.1]; JAZ75_08650 [QQD15566.1]
GH95 (6): JAZ75_13515 [QQD11650.1]; JAZ75_04595 [QQD14815.1]; JAZ75_08345 [QQD15509.1]; JAZ75_18130 [QQD12507.1]; JAZ75_09535 [QQD15729.1]; JAZ75_17545 [QQD12397.1]
GH97 (2): JAZ75_00785 [QQD14115.1]; JAZ75_00305 [QQD14022.1]
GH105 (1): JAZ75_09750 [QQD15771.1]
GH109 (3): JAZ75_15175 [QQD11965.1]; JAZ75_04010 [QQD14710.1]; JAZ75_01785 [QQD14305.1]
GH110 (3): JAZ75_21210 [QQD13083.1]; JAZ75_15180 [QQD11966.1]; JAZ75_11880 [QQD16170.1]
GH116 (1): JAZ75_17965 [QQD12475.1]
GH123 (2): JAZ75_21675 [QQD13175.1]; JAZ75_09120 [QQD15650.1]
GH125 (1): JAZ75_22595 [QQD13348.1]
GH130 (2): JAZ75_23445 [QQD13508.1]; JAZ75_00620 [QQD14082.1]
GH136 (1): JAZ75_16815 [QQD12260.1]
GH139 (1): JAZ75_13205 [QQD11592.1]
GH144 (2): JAZ75_21080 [QQD13061.1]; JAZ75_18610 [QQD12596.1]
GH146 (2): JAZ75_08190 [QQD16445.1]; JAZ75_00855 [QQD14129.1]
GH154 (3): JAZ75_04565 [QQD14810.1]; JAZ75_09765 [QQD15774.1]; JAZ75_09755 [QQD15772.1]
GH158+GH16 (1): JAZ75_21350 [QQD13111.1]
GH177 (2): JAZ75_25800 [QQD13946.1]; JAZ75_24970 [QQD13803.1]
GH195 (1): JAZ75_08350 [QQD15510.1]
GT1 (1): JAZ75_15800 [QQD12079.1]
GT2 (13): JAZ75_22780 [QQD13382.1]; JAZ75_00885 [QQD14134.1]; JAZ75_11565 [QQD16113.1]; JAZ75_07670 [QQD15382.1]; JAZ75_25115 [QQD16601.1]; JAZ75_07610 [QQD15371.1]; JAZ75_19150 [QQD12698.1]; JAZ75_07580 [QQD15365.1]; JAZ75_10315 [QQD15877.1]; JAZ75_07650 [QQD15378.1]; JAZ75_24840 [QQD13777.1]; JAZ75_07345 [QQD15321.1]; JAZ75_20255 [QQD12909.1]
GT4 (20): JAZ75_10340 [QQD15882.1]; JAZ75_21810 [QQD13202.1]; JAZ75_07675 [QQD15383.1]; JAZ75_10330 [QQD15880.1]; JAZ75_04025 [QQD16394.1]; JAZ75_00915 [QQD14140.1]; JAZ75_00615 [QQD14081.1]; JAZ75_02975 (BshA) [QQD14516.1]; JAZ75_13740 [QQD11693.1]; JAZ75_10320 [QQD15878.1]; JAZ75_10345 [QQD15883.1]; JAZ75_10335 [QQD15881.1]; JAZ75_19120 [QQD12692.1]; JAZ75_07660 [QQD15380.1]; JAZ75_10160 [QQD15846.1]; JAZ75_07590 [QQD15367.1]; JAZ75_25110 [QQD13825.1]; JAZ75_10325 [QQD15879.1]; JAZ75_04035 [QQD14713.1]; JAZ75_07685 [QQD15385.1]
GT4+GT2 (1): JAZ75_14965 [QQD11925.1]
GT5 (2): JAZ75_09850 (fragment) [QQD15789.1]; JAZ75_25070 [QQD16600.1]
GT19 (1): JAZ75_24125 (LpxB) [QQD13642.1]
GT20 (2): JAZ75_16310 (GgpS) [QQD16518.1]; JAZ75_19530 [QQD12770.1]
GT28 (1): JAZ75_14120 (MurG) [QQD11765.1]
GT30 (1): JAZ75_05460 [QQD14973.1]
GT51 (4): JAZ75_23565 [QQD13531.1]; JAZ75_03450 (MtgA) [QQD14604.1]; JAZ75_09190 [QQD15663.1]; JAZ75_09865 [QQD15792.1]
GT119 (2): JAZ75_14115 [QQD11764.1]; JAZ75_01190 (RodA) [QQD14192.1]
GTnc (4): JAZ75_03375 [QQD14591.1]; JAZ75_04365 [QQD16400.1]; JAZ75_05780 [QQD15034.1]; JAZ75_10350 [QQD15884.1]
PL33 (2): JAZ75_08595 [QQD15556.1]; JAZ75_04590 [QQD14814.1]
PL42 (1): JAZ75_09760 [QQD15773.1]
CE4 (1): JAZ75_24395 [QQD13691.1]
CE6 (1): JAZ75_17600 [QQD12408.1]
CE9 (1): JAZ75_08965 (NagA) [QQD15626.1]
CE11 (1): JAZ75_05605 [QQD15000.1]
CE14 (1): JAZ75_20100 (Bshb1) [QQD16561.1]
CE20 (3): JAZ75_25435 [QQD13884.1]; JAZ75_06170 [QQD15107.1]; JAZ75_17560 [QQD12400.1]
CEnc (1): JAZ75_17925 [QQD12467.1]
CBM13 (1): JAZ75_11525 [QQD16105.1]
CBM32 (3): JAZ75_21310 [QQD13103.1]; JAZ75_17785 [QQD12443.1]; JAZ75_24465 [QQD13705.1]
CBM48+GH13 (1): JAZ75_25075 (GlgB) [QQD13818.1]
CBM50+CBM50 (1): JAZ75_24300 [QQD16591.1]
CBM51 (1): JAZ75_11800 [QQD16156.1]
CBM98+CBM48+GH13 (1): JAZ75_13780 [QQD11700.1]

This is Sphingobacterium sp. UDSM-2020.